One subsystem of SRR22360834_bin.10 (ParkinsonLab/Chicken_microbiome), a genome-scale metabolic model of Candidatus Heritagella intestinalis: 9 reactions and 3 genes.

- ATP + L-Glutamate <=> ADP + L-Glutamyl 5-phosphate in the cytosol. ATP:L-glutamate 5-phosphotransferase (EC 2.7.2.11), encoded by k141_52824_2474_1701. KEGG R00239; MetaNetX MNXR100277.
- H+ + NADPH + L-Glutamyl 5-phosphate => Phosphate + NADP + L-Glutamate5-semialdehyde in the cytosol. L-glutamate-5-semialdehyde:NADP+ 5-oxidoreductase (phosphorylating) (EC 1.2.1.41), encoded by k141_52824_1603_380. KEGG R03313; MetaNetX MNXR99896.
- L-Glutamate5-semialdehyde => H2O + H+ + 1-Pyrroline-5-carboxylate in the cytosol. L-glutamate 5-semialdehyde dehydratase (spontaneous), no gene assigned. KEGG R03314; MetaNetX MNXR99897.
- 2 H+ + NADH + 1-Pyrroline-5-carboxylate => NAD + L-Proline in the cytosol. L-Proline:NAD+ 5-oxidoreductase (EC 1.5.1.2), encoded by k141_82395_662_3. KEGG R01248; MetaNetX MNXR102303.
- L-Proline + Ubiquinone-8 => H+ + 1-Pyrroline-5-carboxylate + Ubiquinol-8 in the cytosol. proline oxidase (EC 1.5.1.2), encoded by k141_82395_662_3.
- 2 H+ + NADPH + 1-Pyrroline-5-carboxylate => NADP + L-Proline in the cytosol. L-Proline:NADP+ 5-oxidoreductase (EC 1.5.1.2), encoded by k141_82395_662_3. KEGG R01251; MetaNetX MNXR102302.
- NAD + trans-4-Hydroxy-L-proline => 2 H+ + NADH + 3-Hydroxy-L-1-pyrroline-5-carboxylate in the cytosol. trans-4-Hydroxy-L-proline:NAD+ 5-oxidoreductase (EC 1.5.1.2), encoded by k141_82395_662_3. KEGG R03291; MetaNetX MNXR100698.
- NADP + trans-4-Hydroxy-L-proline => 2 H+ + NADPH + 3-Hydroxy-L-1-pyrroline-5-carboxylate in the cytosol. trans-4-Hydroxy-L-proline:NADP+ 5-oxidoreductase (EC 1.5.1.2), encoded by k141_82395_662_3. KEGG R03293; MetaNetX MNXR100699.
- NADPH + L-Glutamyl 1-phosphate => Phosphate + NADP + L-Glutamate1-semialdehyde in the cytosol. (S)-4-Amino-5-oxopentanoate:NADP+ 5-oxidoreductase (EC 1.2.1.41), encoded by k141_52824_1603_380.

Genes: k141_52824_2474_1701, k141_82395_662_3, k141_52824_1603_380

Subsystem: L-proline biosynthesis I